DTTP biosynthesis in Palleronia salina

Class: Pyrimidine metabolism. Proteins placed by automatic annotation (unreviewed entries).

Member: thymidylate synthase (FAD) (EC 2.1.1.148). Genes: thyX (SAMN04488012_104189, A0A1M6G3V0)
  dUMP + (6R)-5,10-methylene-5,6,7,8-tetrahydrofolate + NADPH + H(+) = dTMP + (6S)-5,6,7,8-tetrahydrofolate + NADP(+) [RHEA:29043]
